CDP-diacylglycerol biosynthesis in Brevundimonas aurantiaca

Class: Phospholipid metabolism. Proteins placed by automatic annotation (unreviewed entries).

Sub-pathway: CDP-diacylglycerol from sn-glycerol 3-phosphate
Step 3 of 3: phosphatidate cytidylyltransferase (EC 2.7.7.41). Genes: GGQ93_001189 (A0A7W9C6E3)
  a 1,2-diacyl-sn-glycero-3-phosphate + CTP + H(+) = a CDP-1,2-diacyl-sn-glycerol + diphosphate [RHEA:16229]
